Organism: Humibacter BT305, genome GCA_003347035.1 (Actinomycetota); 2 of 6 orthologous groups of one pathway present.

- PckG, Phosphoenolpyruvate carboxykinase, GTP-dependent (COG1274; EC 4.1.1.32): DVJ78_14305 (AXH36432.1, 611 aa)
  oxaloacetate + GTP = phosphoenolpyruvate + GDP + CO2
- SuhB, Archaeal fructose-1,6-bisphosphatase (COG0483; EC 3.1.3.11): DVJ78_06505 (AXH35103.1, 279 aa), DVJ78_10310 (AXH35744.1, 273 aa)
  beta-D-fructose 1,6-bisphosphate + H2O = beta-D-fructose 6-phosphate + phosphate
Not found in this genome: PpsA (COG0574), PckA (COG1866), Fbp (COG0158), FbpC (COG3855)

Pathway or system: Gluconeogenesis.
